D-alanine biosynthesis in Hymenobacter psychrophilus

Class: Amino-acid biosynthesis. Proteins placed by automatic annotation (unreviewed entries).

Sub-pathway: D-alanine from L-alanine
Step 1 of 1: alanine racemase (EC 5.1.1.1). Genes: SAMN04488069_11328 (A0A1H3MKZ2)
  L-alanine = D-alanine [RHEA:20249]
